Organism: Sphingobacterium cellulitidis. Proteins placed by automatic annotation (unreviewed entries).

Sub-pathway: pyridoxine 5'-phosphate from D-erythrose 4-phosphate
Step 3 of 5: phosphoserine transaminase (EC 2.6.1.52). Genes: serC (GCM10011516_17980, A0A8H9FZ93)
  O-phospho-L-serine + 2-oxoglutarate = 3-phosphooxypyruvate + L-glutamate [RHEA:14329]
  4-(phosphooxy)-L-threonine + 2-oxoglutarate = (R)-3-hydroxy-2-oxo-4-phosphooxybutanoate + L-glutamate [RHEA:16573]
Step 5 of 5: pyridoxine 5'-phosphate synthase (EC 2.6.99.2). Genes: pdxJ (GCM10011516_04120, A0A8H9FW46)
  3-amino-2-oxopropyl phosphate + 1-deoxy-D-xylulose 5-phosphate = pyridoxine 5'-phosphate + phosphate + 2 H2O + H(+) [RHEA:15265]

Pathway: pyridoxine 5'-phosphate biosynthesis (cofactor biosynthesis) in Sphingobacterium cellulitidis.
